# Glycolysis / Gluconeogenesis - Aromatoleum bremense
KEGG pathway abre00010
Organism: Aromatoleum bremense (Prokaryotes > Bacteria > Betaproteobacteria > Aromatoleum)
Genes are placed on KEGG's reference pathway by orthology. The organism may not use every step.
Class: Metabolism > Carbohydrate metabolism

## Glycolysis (Embden-Meyerhof pathway), glucose => pyruvate (module M00001, complete in this genome)
(1) alpha-D-Glucose => alpha-D-Glucose 6-phosphate. ATP + alpha-D-Glucose <=> ADP + alpha-D-Glucose 6-phosphate (R01786, EC 2.7.1.2). Catalysed by glucokinase: glk (pbN1_31240).
(2) alpha-D-Glucose 6-phosphate <=> D-Fructose 6-phosphate (R13199, EC 5.3.1.9). Catalysed by glucose-6-phosphate isomerase: pgi (pbN1_04600).
(3) D-Fructose 6-phosphate => D-Fructose 1,6-bisphosphate. ATP + D-Fructose 6-phosphate <=> ADP + D-Fructose 1,6-bisphosphate (R00756, EC 2.7.1.11). Catalysed by ATP-dependent phosphofructokinase / diphosphate-dependent phosphofructokinase: pfp (pbN1_05290).
(4) D-Fructose 1,6-bisphosphate <=> Glycerone phosphate + D-Glyceraldehyde 3-phosphate (R01068, EC 4.1.2.13). Catalysed by fructose-bisphosphate aldolase, class II: fbaA (pbN1_10000).
(5) Glycerone phosphate <=> D-Glyceraldehyde 3-phosphate. D-Glyceraldehyde 3-phosphate <=> Glycerone phosphate (R01015, EC 5.3.1.1). Catalysed by triosephosphate isomerase (TIM): tpiA (pbN1_06770).
(6) D-Glyceraldehyde 3-phosphate <=> 3-Phospho-D-glyceroyl phosphate. D-Glyceraldehyde 3-phosphate + Orthophosphate + NAD+ <=> 3-Phospho-D-glyceroyl phosphate + NADH + H+ (R01061, EC 1.2.1.12). Catalysed by glyceraldehyde 3-phosphate dehydrogenase (phosphorylating): gapA (pbN1_09950).
(7) 3-Phospho-D-glyceroyl phosphate <=> 3-Phospho-D-glycerate. ATP + 3-Phospho-D-glycerate <=> ADP + 3-Phospho-D-glyceroyl phosphate (R01512, EC 2.7.2.3). Catalysed by phosphoglycerate kinase: pgK (pbN1_09960).
(8) 3-Phospho-D-glycerate <=> 2-Phospho-D-glycerate. 2-Phospho-D-glycerate <=> 3-Phospho-D-glycerate (R01518, EC 5.4.2.11). Catalysed by 2,3-bisphosphoglycerate-dependent phosphoglycerate mutase: gpmA (pbN1_09680); 2,3-bisphosphoglycerate-dependent phosphoglycerate mutase: pbN1_09600.
(9) 2-Phospho-D-glycerate <=> Phosphoenolpyruvate. 2-Phospho-D-glycerate <=> Phosphoenolpyruvate + H2O (R00658, EC 4.2.1.11). Catalysed by enolase 1/2/3: eno (pbN1_37270).
(10) Phosphoenolpyruvate => Pyruvate. ATP + Pyruvate <=> ADP + Phosphoenolpyruvate (R00200, EC 2.7.1.40). Catalysed by pyruvate kinase: pyk (pbN1_09980).

## Gluconeogenesis, oxaloacetate => fructose-6P (module M00003, complete in this genome)
(1) Oxaloacetate => Phosphoenolpyruvate. GTP + Oxaloacetate <=> GDP + Phosphoenolpyruvate + CO2 (R00431, EC 4.1.1.32). Catalysed by phosphoenolpyruvate carboxykinase (GTP): pckG (pbN1_12370). Alternatively: ITP + Oxaloacetate <=> IDP + Phosphoenolpyruvate + CO2 (R00726, EC 4.1.1.32). Catalysed by phosphoenolpyruvate carboxykinase (GTP): pckG.
(2) Phosphoenolpyruvate <=> 2-Phospho-D-glycerate. Reaction R00658 (eno), as in step 9 of module M00001.
(3) 2-Phospho-D-glycerate <=> 3-Phospho-D-glycerate. Reaction R01518 (gpmA, pbN1_09600), as in step 8 of module M00001.
(4) 3-Phospho-D-glycerate <=> 3-Phospho-D-glyceroyl phosphate. Reaction R01512 (pgK), as in step 7 of module M00001.
(5) 3-Phospho-D-glyceroyl phosphate <=> D-Glyceraldehyde 3-phosphate. Reaction R01061 (gapA), as in step 6 of module M00001.
(6) D-Glyceraldehyde 3-phosphate <=> Glycerone phosphate. Reaction R01015 (tpiA), as in step 5 of module M00001.
(7) Glycerone phosphate + D-Glyceraldehyde 3-phosphate <=> D-Fructose 1,6-bisphosphate. Reaction R01068 (fbaA), as in step 4 of module M00001.
(8) D-Fructose 1,6-bisphosphate => D-Fructose 6-phosphate. D-Fructose 1,6-bisphosphate + H2O <=> D-Fructose 6-phosphate + Orthophosphate (R00762, EC 3.1.3.11). Catalysed by fructose-1,6-bisphosphatase I: fbp (pbN1_10600).

## Pyruvate oxidation, pyruvate => acetyl-CoA (module M00307, complete in this genome)
(1) Pyruvate + Thiamin diphosphate => 2-(alpha-Hydroxyethyl)thiamine diphosphate. Pyruvate + Thiamin diphosphate <=> 2-(alpha-Hydroxyethyl)thiamine diphosphate + CO2 (R00014, EC 1.2.4.1). Catalysed by pyruvate dehydrogenase E1 component subunit alpha: pdhA2 (pbN1_39700); pyruvate dehydrogenase E1 component subunit beta: pdhB2 (pbN1_39710); pyruvate dehydrogenase E1 component: aceE (pbN1_31940).
(2) 2-(alpha-Hydroxyethyl)thiamine diphosphate + Enzyme N6-(lipoyl)lysine <=> [Dihydrolipoyllysine-residue acetyltransferase] S-acetyldihydrolipoyllysine + Thiamin diphosphate (R03270, EC 1.2.4.1). Catalysed by pyruvate dehydrogenase E1 component subunit alpha: pdhA2; pyruvate dehydrogenase E1 component subunit beta: pdhB2; pyruvate dehydrogenase E1 component: aceE.
(3) [Dihydrolipoyllysine-residue acetyltransferase] S-acetyldihydrolipoyllysine <=> Acetyl-CoA + Enzyme N6-(dihydrolipoyl)lysine. Acetyl-CoA + Enzyme N6-(dihydrolipoyl)lysine <=> CoA + [Dihydrolipoyllysine-residue acetyltransferase] S-acetyldihydrolipoyllysine (R02569, EC 2.3.1.12). Catalysed by pyruvate dehydrogenase E2 component (dihydrolipoyllysine-residue acetyltransferase): aceF (pbN1_31930), pdhC2 (pbN1_39720).
* Alternative to steps 1-3: Pyruvate => Acetyl-CoA. Pyruvate + CoA + NAD+ <=> Acetyl-CoA + CO2 + NADH + H+ (R00209, EC 1.2.1.104). Catalysed by pyruvate dehydrogenase E1 component subunit alpha: pdhA2; pyruvate dehydrogenase E1 component subunit beta: pdhB2; pyruvate dehydrogenase E1 component: aceE; dihydrolipoyl dehydrogenase: lpdA1 (pbN1_31920), lpdA2 (pbN1_41010); pyruvate dehydrogenase E2 component (dihydrolipoyllysine-residue acetyltransferase): aceF, pdhC2. Alternatively: 2 Reduced ferredoxin + Acetyl-CoA + CO2 + 2 H+ <=> 2 Oxidized ferredoxin + Pyruvate + CoA (R01196, EC 1.2.7.11). Catalysed by 2-oxoglutarate/2-oxoacid ferredoxin oxidoreductase subunit alpha: pbN1_02360, korA1 (pbN1_02640), korA2 (pbN1_08270), korA3 (pbN1_19260); 2-oxoglutarate/2-oxoacid ferredoxin oxidoreductase subunit beta: korB1 (pbN1_02630), korB2 (pbN1_08260), korB3 (pbN1_19270).
(4) Enzyme N6-(dihydrolipoyl)lysine <=> Enzyme N6-(lipoyl)lysine. Enzyme N6-(dihydrolipoyl)lysine + NAD+ <=> Enzyme N6-(lipoyl)lysine + NADH + H+ (R07618, EC 1.8.1.4). Catalysed by dihydrolipoyl dehydrogenase: lpdA1, lpdA2.

## Further reactions
* beta-D-Glucose => beta-D-Glucose 6-phosphate. ATP + beta-D-Glucose <=> ADP + beta-D-Glucose 6-phosphate (R01600, EC 2.7.1.2). Catalysed by glucokinase: glk.
* alpha-D-Glucose 6-phosphate <=> beta-D-Glucose 6-phosphate (R02739, EC 5.1.3.15, 5.3.1.9). Catalysed by glucose-6-phosphate 1-epimerase: pbN1_34970; glucose-6-phosphate isomerase: pgi.
* alpha-D-Glucose 6-phosphate <=> beta-D-Fructose 6-phosphate (R02740, EC 5.3.1.9). Catalysed by glucose-6-phosphate isomerase: pgi.
* D-Fructose 6-phosphate <=> D-Fructose 1,6-bisphosphate. Diphosphate + D-Fructose 6-phosphate <=> Orthophosphate + D-Fructose 1,6-bisphosphate (R00764, EC 2.7.1.90). Catalysed by ATP-dependent phosphofructokinase / diphosphate-dependent phosphofructokinase: pfp.
* Pyruvate <=> Phosphoenolpyruvate. ATP + Pyruvate + H2O <=> AMP + Phosphoenolpyruvate + Orthophosphate (R00199, EC 2.7.9.2). Catalysed by pyruvate, water dikinase: pps (pbN1_01330).
* Pyruvate <=> Phosphoenolpyruvate. ATP + Pyruvate + Orthophosphate <=> AMP + Phosphoenolpyruvate + Diphosphate (R00206, EC 2.7.9.1). Catalysed by pyruvate, orthophosphate dikinase: pbN1_04000.
* Acetyl-CoA => Acetate. ATP + Acetate + CoA <=> ADP + Acetyl-CoA + Orthophosphate (R00229, EC 6.2.1.13). Catalysed by acetate---CoA ligase (ADP-forming): pbN1_14320.
* Acetate => Acetyl-CoA. ATP + Acetate + CoA <=> AMP + Diphosphate + Acetyl-CoA (R00235, EC 6.2.1.1). Catalysed by acetyl-CoA synthetase: pbN1_07510, pbN1_10700, acsA2 (pbN1_31590), acsA3 (pbN1_39690).
* Acetaldehyde <=> Acetate. Acetaldehyde + NAD+ + H2O <=> Acetate + NADH + H+ (R00710, EC 1.2.1.3). Catalysed by aldehyde dehydrogenase (NAD+): aldA1 (pbN1_02840), aldA4 (pbN1_08020).
* Acetaldehyde <=> Acetate. Acetaldehyde + NADP+ + H2O <=> Acetate + NADPH + H+ (R00711, EC 1.2.1.-). Catalysed by aldehyde dehydrogenase: aldA5 (pbN1_36620).
* Ethanol <=> Acetaldehyde. Ethanol + NAD+ <=> Acetaldehyde + NADH + H+ (R00754, EC 1.1.1.1). Catalysed by alcohol dehydrogenase, propanol-preferring: pbN1_31170.
* D-Glucose 1-phosphate <=> alpha-D-Glucose 6-phosphate (R00959, EC 5.4.2.2). Catalysed by phosphomannomutase / phosphoglucomutase: pgm (pbN1_09480).
* Ethanol <=> Acetaldehyde. Ethanol + 2 Ferricytochrome c <=> 2 Ferrocytochrome c + Acetaldehyde + 2 H+ (R05198, EC 1.1.2.8). Catalysed by alcohol dehydrogenase (cytochrome c): pbN1_36840.

## Modules complete in this genome
* Glycolysis, core module involving three-carbon compounds (M00002)
* Gluconeogenesis, oxaloacetate => fructose-6P (M00003)
* Glycolysis (Embden-Meyerhof pathway), glucose => pyruvate (M00001)
* Pyruvate oxidation, pyruvate => acetyl-CoA (M00307)
